Organism: Eucalyptus grandis
Source: MapMan bin assignment (PLAZA 5.0)

Genes assigned to this bin (1):
- LOC104425672 (serine/threonine-protein kinase CTR1)

MapMan bin: Phytohormone action > ethylene > perception and signal transduction > signal transducer EIN2 kinase (CTR1)
Identifier: 11.5.2.5
Parent bin: Phytohormone action > ethylene > perception and signal transduction
